L-valine biosynthesis in Nostoc cycadae WK-1

Class: Amino-acid biosynthesis. Proteins placed by automatic annotation (unreviewed entries).

Sub-pathway: L-valine from pyruvate
Step 1 of 4: acetolactate synthase (EC 2.2.1.6). Genes: NCWK1_2678 (A0A2H6LI98), NCWK1_3191 (A0A2H6LJN7)
  2 pyruvate + H(+) = (2S)-2-acetolactate + CO2 [RHEA:25249]
Step 2 of 4: ketol-acid reductoisomerase (NADP(+)) (EC 1.1.1.86); ketol-acid reductoisomerase [NAD(P)(+)] (EC 1.1.1.383). Genes: ilvC (NCWK1_0203, A0A2H6LB71)
  (2R)-2,3-dihydroxy-3-methylbutanoate + NADP(+) = (2S)-2-acetolactate + NADPH + H(+) [RHEA:22068]
  (2R,3R)-2,3-dihydroxy-3-methylpentanoate + NADP(+) = (S)-2-ethyl-2-hydroxy-3-oxobutanoate + NADPH + H(+) [RHEA:13493]
Step 3 of 4: dihydroxy-acid dehydratase (EC 4.2.1.9). Genes: ilvD (NCWK1_3288, A0A2H6LJX9)
  (2R,3R)-2,3-dihydroxy-3-methylpentanoate = (S)-3-methyl-2-oxopentanoate + H2O [RHEA:27694]
  (2R)-2,3-dihydroxy-3-methylbutanoate = 3-methyl-2-oxobutanoate + H2O [RHEA:24809]
